Iron-sulfur cluster biosynthesis in Vibrio alginolyticus NBRC 15630 = ATCC 17749

Class: Cofactor biosynthesis. Proteins placed by automatic annotation (unreviewed entries).

Member: cysteine desulfurase (EC 2.8.1.7). Genes: iscS (N646_2754, A0A2I3CF97)
  (sulfur carrier)-H + L-cysteine = (sulfur carrier)-SH + L-alanine [RHEA:43892]
